Organism: Saccharopolyspora aridisoli. Proteins placed by automatic annotation (unreviewed entries).

Other members. Genes: E1161_08245 (A0A4R4UU43)

Pathway: prephenate biosynthesis (metabolic intermediate biosynthesis) in Saccharopolyspora aridisoli.
